Clusters of the STRING functional association network
Organism: Oryza meridionalis

Mixed, incl. Cyclin A/B1/B2 associated events during G2/M transition, and Serine/threonine-specific protein phosphatase/bis(5-nucleosyl)-tetraphosphatase: A0A0E0BY86, A0A0E0BYU0, A0A0E0C074, A0A0E0C1F1, A0A0E0C2W1, A0A0E0C2W4, A0A0E0C3Q0, A0A0E0C3X5, A0A0E0C494, A0A0E0C4G1, A0A0E0C6F7, A0A0E0CDD9, A0A0E0CH46, A0A0E0CHZ5, A0A0E0CI60, A0A0E0CIC1, A0A0E0CNG3, A0A0E0CS16, A0A0E0CT70, A0A0E0CVR1, A0A0E0CWH2, A0A0E0CYJ3, A0A0E0D3T5, A0A0E0D417, A0A0E0D752, A0A0E0D8I2, A0A0E0D982, A0A0E0DDT2, A0A0E0DEQ0, A0A0E0DII9, A0A0E0DLV9, A0A0E0DM29, A0A0E0DMB2, A0A0E0DN84, A0A0E0DPG6, A0A0E0DPI3, A0A0E0DSY8, A0A0E0DT86, A0A0E0DXL1, A0A0E0DYZ8, A0A0E0E0P5, A0A0E0E138, A0A0E0E2R2, A0A0E0E2X0, A0A0E0E347, A0A0E0E7D7, A0A0E0EDL1, A0A0E0EGB3, A0A0E0EJU7, A0A0E0EPW4, A0A0E0EQA1, A0A0E0EXC3, A0A0E0EXN5, A0A0E0EYW3, A0A0E0F4G6, A0A0E0F820, A0A0E0F962, A0A0E0F9D5, A0A0E0FCS4, A0A0E0FE95
Mixed, incl. Cyclin A/B1/B2 associated events during G2/M transition, and Serine/threonine-specific protein phosphatase/bis(5-nucleosyl)-tetraphosphatase: A0A0E0C2W4, A0A0E0C3X5, A0A0E0C494, A0A0E0C6F7, A0A0E0CDD9, A0A0E0CH46, A0A0E0CHZ5, A0A0E0CI60, A0A0E0CIC1, A0A0E0CNG3, A0A0E0CS16, A0A0E0CT70, A0A0E0CVR1, A0A0E0CWH2, A0A0E0CYJ3, A0A0E0D3T5, A0A0E0D417, A0A0E0D752, A0A0E0D8I2, A0A0E0DDT2, A0A0E0DEQ0, A0A0E0DII9, A0A0E0DLV9, A0A0E0DM29, A0A0E0DMB2, A0A0E0DPG6, A0A0E0DPI3, A0A0E0DSY8, A0A0E0DXL1, A0A0E0DYZ8, A0A0E0E0P5, A0A0E0E138, A0A0E0E2X0, A0A0E0E347, A0A0E0E7D7, A0A0E0EGB3, A0A0E0EJU7, A0A0E0EPW4, A0A0E0EQA1, A0A0E0EXC3, A0A0E0EXN5, A0A0E0EYW3, A0A0E0F4G6, A0A0E0F962, A0A0E0F9D5, A0A0E0FE95
Cyclin A/B1/B2 associated events during G2/M transition, and Serine/threonine-specific protein phosphatase/bis(5-nucleosyl)-tetraphosphatase: A0A0E0C2W4, A0A0E0C3X5, A0A0E0C494, A0A0E0C6F7, A0A0E0CH46, A0A0E0CHZ5, A0A0E0CI60, A0A0E0CIC1, A0A0E0CNG3, A0A0E0CS16, A0A0E0CVR1, A0A0E0CWH2, A0A0E0CYJ3, A0A0E0D417, A0A0E0D752, A0A0E0D8I2, A0A0E0DDT2, A0A0E0DEQ0, A0A0E0DII9, A0A0E0DLV9, A0A0E0DM29, A0A0E0DMB2, A0A0E0DPG6, A0A0E0DYZ8, A0A0E0E138, A0A0E0E2X0, A0A0E0E347, A0A0E0E7D7, A0A0E0EJU7, A0A0E0EPW4, A0A0E0EQA1, A0A0E0EXC3, A0A0E0EXN5, A0A0E0EYW3, A0A0E0F4G6, A0A0E0F962, A0A0E0F9D5
Cyclin A/B1/B2 associated events during G2/M transition, and Phosphatase BSL, C-terminal metallophosphatase domain: A0A0E0C2W4, A0A0E0C494, A0A0E0CH46, A0A0E0CHZ5, A0A0E0CI60, A0A0E0CNG3, A0A0E0CS16, A0A0E0CYJ3, A0A0E0D417, A0A0E0D8I2, A0A0E0DEQ0, A0A0E0DLV9, A0A0E0DM29, A0A0E0DPG6, A0A0E0E138, A0A0E0E2X0, A0A0E0E347, A0A0E0E7D7, A0A0E0EJU7, A0A0E0EPW4, A0A0E0EXN5, A0A0E0EYW3
Cyclin A/B1/B2 associated events during G2/M transition: A0A0E0C2W4, A0A0E0C494, A0A0E0CH46, A0A0E0CHZ5, A0A0E0CNG3, A0A0E0D8I2, A0A0E0DEQ0, A0A0E0DLV9, A0A0E0DM29, A0A0E0DPG6, A0A0E0E138, A0A0E0E2X0, A0A0E0E347, A0A0E0EJU7, A0A0E0EPW4, A0A0E0EXN5, A0A0E0EYW3
Cyclin A/B1/B2 associated events during G2/M transition: A0A0E0C494, A0A0E0CHZ5, A0A0E0D8I2, A0A0E0DEQ0, A0A0E0DLV9, A0A0E0DM29, A0A0E0E138, A0A0E0E2X0, A0A0E0E347, A0A0E0EPW4, A0A0E0EXN5, A0A0E0EYW3
ERK/MAPK targets, and Serine/threonine protein phosphatase, BSU1: A0A0E0C494, A0A0E0CHZ5, A0A0E0DLV9, A0A0E0DM29, A0A0E0EPW4, A0A0E0EXN5
ERK/MAPK targets, and Serine esterase: A0A0E0D8I2, A0A0E0DEQ0, A0A0E0E138, A0A0E0E2X0, A0A0E0E347
Protein phosphatase binding, and Serine/Threonine protein phosphatase PP2A-like: A0A0E0C3X5, A0A0E0C6F7, A0A0E0CVR1, A0A0E0D752, A0A0E0DII9, A0A0E0DMB2, A0A0E0DYZ8, A0A0E0EQA1, A0A0E0F4G6, A0A0E0F962, A0A0E0F9D5
Phosphatase activator activity, and TAP42-like family: A0A0E0CVR1, A0A0E0DMB2, A0A0E0DYZ8, A0A0E0EQA1, A0A0E0F9D5
Mixed, incl. Serine-threonine protein phosphatase, N-terminal, and Protein phosphatase inhibitor 2 (IPP-2): A0A0E0CDD9, A0A0E0CT70, A0A0E0DPI3, A0A0E0DSY8, A0A0E0DXL1, A0A0E0EGB3
Mixed, incl. Glycogen synthase kinase 3, catalytic domain, and Cytokinetic process: A0A0E0BYU0, A0A0E0C074, A0A0E0C2W1, A0A0E0C4G1, A0A0E0D982, A0A0E0DN84, A0A0E0E2R2, A0A0E0EDL1
Mixed, incl. Positive regulation of brassinosteroid mediated signaling pathway, and poly(A) binding: A0A0E0CL51, A0A0E0CZ07, A0A0E0D145, A0A0E0D2X4, A0A0E0EAZ0, A0A0E0EIS0
Mixed, incl. Transcription factor ILR3-like, and Transcription repressor KANADI: A0A0E0CBM3, A0A0E0CDW6, A0A0E0CMW3, A0A0E0CU80, A0A0E0CXK9, A0A0E0EI72
Mixed, incl. Pirin, and Regulation of response to oxidative stress: A0A0E0CU15, A0A0E0CY60, A0A0E0D9I2, A0A0E0DCA7, A0A0E0DD25, A0A0E0DHV2, A0A0E0E5R3, A0A0E0EDZ4
Mixed, incl. Integrase, catalytic core, and Ty3 transposon capsid-like protein: A0A0E0BWA9, A0A0E0C3T6, A0A0E0C530, A0A0E0CIL3, A0A0E0CJ49, A0A0E0CJ50, A0A0E0CL95, A0A0E0CY72, A0A0E0CZI5, A0A0E0D2Q3, A0A0E0D309, A0A0E0DSA7, A0A0E0E2C1, A0A0E0ER65, A0A0E0FBI9
Mixed, incl. Reverse transcriptase, RNA-dependent DNA polymerase, and Topless family: A0A0E0BWA9, A0A0E0CL95, A0A0E0CY72, A0A0E0D309, A0A0E0E2C1, A0A0E0ER65
Ty3 transposon capsid-like protein, and Integrase, catalytic core: A0A0E0CIL3, A0A0E0CJ49, A0A0E0CJ50, A0A0E0CZI5, A0A0E0DSA7
Proteasome complex: A0A0E0C2T6, A0A0E0C3G0, A0A0E0C8A4, A0A0E0C9B3, A0A0E0CDM5, A0A0E0CE61, A0A0E0CF28, A0A0E0CFL0, A0A0E0CGR3, A0A0E0CHD8, A0A0E0CHE9, A0A0E0CJV0, A0A0E0CMY1, A0A0E0CS10, A0A0E0CSA8, A0A0E0CSQ4, A0A0E0CW70, A0A0E0CX76, A0A0E0CXV2, A0A0E0CZA1, A0A0E0D326, A0A0E0D4X4, A0A0E0D9M1, A0A0E0DBY4, A0A0E0DES6, A0A0E0DFD2, A0A0E0DI65, A0A0E0DJE6, A0A0E0DJJ3, A0A0E0DMZ4, A0A0E0DQQ5, A0A0E0DTD2, A0A0E0DUN9, A0A0E0DV94, A0A0E0DWG1, A0A0E0DX38, A0A0E0DXS7, A0A0E0DXX7, A0A0E0DY90, A0A0E0E3K3, A0A0E0E3R8, A0A0E0E5Y6, A0A0E0E619, A0A0E0E770, A0A0E0E8P8, A0A0E0EAK3, A0A0E0EEA2, A0A0E0EGG8, A0A0E0EJ83, A0A0E0ENR4, A0A0E0ETT9, A0A0E0EUD3, A0A0E0EUG3, A0A0E0EVR3, A0A0E0F7M1, A0A0E0FE50
Proteasome complex: A0A0E0C2T6, A0A0E0C3G0, A0A0E0C8A4, A0A0E0C9B3, A0A0E0CE61, A0A0E0CF28, A0A0E0CFL0, A0A0E0CGR3, A0A0E0CHD8, A0A0E0CHE9, A0A0E0CJV0, A0A0E0CMY1, A0A0E0CS10, A0A0E0CSA8, A0A0E0CSQ4, A0A0E0CW70, A0A0E0CXV2, A0A0E0CZA1, A0A0E0D326, A0A0E0D4X4, A0A0E0D9M1, A0A0E0DBY4, A0A0E0DES6, A0A0E0DFD2, A0A0E0DI65, A0A0E0DJE6, A0A0E0DJJ3, A0A0E0DMZ4, A0A0E0DQQ5, A0A0E0DTD2, A0A0E0DV94, A0A0E0DWG1, A0A0E0DX38, A0A0E0DXS7, A0A0E0DXX7, A0A0E0DY90, A0A0E0E3K3, A0A0E0E3R8, A0A0E0E5Y6, A0A0E0E619, A0A0E0E8P8, A0A0E0EAK3, A0A0E0EEA2, A0A0E0EGG8, A0A0E0EJ83, A0A0E0ETT9, A0A0E0EUD3, A0A0E0EUG3, A0A0E0EVR3, A0A0E0F7M1, A0A0E0FE50
Proteasome complex: A0A0E0C2T6, A0A0E0C8A4, A0A0E0C9B3, A0A0E0CE61, A0A0E0CF28, A0A0E0CFL0, A0A0E0CGR3, A0A0E0CHD8, A0A0E0CJV0, A0A0E0CS10, A0A0E0CSQ4, A0A0E0CW70, A0A0E0CXV2, A0A0E0CZA1, A0A0E0D326, A0A0E0D4X4, A0A0E0D9M1, A0A0E0DFD2, A0A0E0DI65, A0A0E0DJE6, A0A0E0DJJ3, A0A0E0DMZ4, A0A0E0DQQ5, A0A0E0DTD2, A0A0E0DWG1, A0A0E0DX38, A0A0E0DXS7, A0A0E0DXX7, A0A0E0DY90, A0A0E0E3K3, A0A0E0E8P8, A0A0E0EAK3, A0A0E0EEA2, A0A0E0ETT9, A0A0E0EUD3, A0A0E0EVR3, A0A0E0F7M1, A0A0E0FE50
Proteasome, subunit alpha/beta, and 26S proteasome regulatory subunit P45-like: A0A0E0CF28, A0A0E0CGR3, A0A0E0CJV0, A0A0E0CS10, A0A0E0CXV2, A0A0E0CZA1, A0A0E0D4X4, A0A0E0D9M1, A0A0E0DFD2, A0A0E0DI65, A0A0E0DJJ3, A0A0E0DMZ4, A0A0E0DTD2, A0A0E0DX38, A0A0E0DXS7, A0A0E0DY90, A0A0E0E3K3, A0A0E0E8P8, A0A0E0EEA2, A0A0E0ETT9, A0A0E0EUD3, A0A0E0F7M1
Proteasome, subunit alpha/beta, and 26S proteasome non-ATPase regulatory subunit 4: A0A0E0CF28, A0A0E0CGR3, A0A0E0CJV0, A0A0E0CS10, A0A0E0CXV2, A0A0E0D4X4, A0A0E0D9M1, A0A0E0DI65, A0A0E0DJJ3, A0A0E0DMZ4, A0A0E0DTD2, A0A0E0DX38, A0A0E0E8P8, A0A0E0EEA2, A0A0E0ETT9, A0A0E0EUD3, A0A0E0F7M1
Proteasome, subunit alpha/beta: A0A0E0CF28, A0A0E0CGR3, A0A0E0CJV0, A0A0E0CS10, A0A0E0D4X4, A0A0E0DMZ4, A0A0E0DTD2, A0A0E0DX38, A0A0E0E8P8, A0A0E0EEA2, A0A0E0ETT9, A0A0E0F7M1
Threonine protease: A0A0E0CF28, A0A0E0D4X4, A0A0E0DMZ4, A0A0E0DTD2, A0A0E0E8P8, A0A0E0F7M1
Proteasome B-type subunit: A0A0E0CGR3, A0A0E0CJV0, A0A0E0CS10, A0A0E0DX38, A0A0E0ETT9
Mixed, incl. 26S proteasome non-ATPase regulatory subunit 4, and 26S proteasome non-ATPase regulatory subunit Rpn12: A0A0E0CXV2, A0A0E0D9M1, A0A0E0DI65, A0A0E0DJJ3, A0A0E0EUD3
Leucine-rich repeat-containing N-terminal, plant-type, and Pollen receptor-like kinase 1-6/SFR4-like: A0A0E0BY37, A0A0E0C4I4, A0A0E0C9H6, A0A0E0C9K0, A0A0E0C9W9, A0A0E0CGI1, A0A0E0CL15, A0A0E0CQZ3, A0A0E0CRF6, A0A0E0CV56, A0A0E0CWA0, A0A0E0CXH9, A0A0E0CZH8, A0A0E0D017, A0A0E0D046, A0A0E0D5L0, A0A0E0D6Z5, A0A0E0D7H2, A0A0E0D9M4, A0A0E0DAH7, A0A0E0DFW0, A0A0E0DGU2, A0A0E0DGY3, A0A0E0DJ76, A0A0E0DNX3, A0A0E0DPN9, A0A0E0DT19, A0A0E0DT34, A0A0E0DT42, A0A0E0DVA6, A0A0E0DXK0, A0A0E0DY98, A0A0E0E387, A0A0E0E391, A0A0E0E394, A0A0E0E449, A0A0E0E4S0, A0A0E0E5N9, A0A0E0E773, A0A0E0E8Y1, A0A0E0EEP8, A0A0E0EG93, A0A0E0EIZ6, A0A0E0EJD3, A0A0E0EM43, A0A0E0EMP4, A0A0E0ENA9, A0A0E0EP24, A0A0E0EUY8, A0A0E0F098, A0A0E0F3X4, A0A0E0F3X8, A0A0E0F465, A0A0E0F7M7, A0A0E0FE78
26S proteasome regulatory subunit P45-like: A0A0E0CZA1, A0A0E0DFD2, A0A0E0DXS7, A0A0E0DY90, A0A0E0E3K3
Leucine-rich repeat-containing N-terminal, plant-type, and Glycosyl transferase family 2: A0A0E0BY37, A0A0E0C4I4, A0A0E0C9H6, A0A0E0C9K0, A0A0E0C9W9, A0A0E0CGI1, A0A0E0CL15, A0A0E0CQZ3, A0A0E0CRF6, A0A0E0CWA0, A0A0E0CXH9, A0A0E0D017, A0A0E0D046, A0A0E0D5L0, A0A0E0D6Z5, A0A0E0D7H2, A0A0E0DAH7, A0A0E0DFW0, A0A0E0DGU2, A0A0E0DGY3, A0A0E0DJ76, A0A0E0DNX3, A0A0E0DPN9, A0A0E0DT19, A0A0E0DT34, A0A0E0DT42, A0A0E0DVA6, A0A0E0DY98, A0A0E0E391, A0A0E0E394, A0A0E0E449, A0A0E0E4S0, A0A0E0E5N9, A0A0E0E773, A0A0E0E8Y1, A0A0E0EEP8, A0A0E0EG93, A0A0E0EIZ6, A0A0E0EJD3, A0A0E0EM43, A0A0E0EMP4, A0A0E0ENA9, A0A0E0EP24, A0A0E0EUY8, A0A0E0F098, A0A0E0F3X4, A0A0E0F3X8, A0A0E0F465, A0A0E0F7M7, A0A0E0FE78
Proteasome core complex, and Proteasome accessory complex: A0A0E0C2T6, A0A0E0C8A4, A0A0E0C9B3, A0A0E0CE61, A0A0E0CFL0, A0A0E0CSQ4, A0A0E0CW70, A0A0E0D326, A0A0E0DWG1, A0A0E0DXX7, A0A0E0EAK3, A0A0E0EVR3
Proteasome accessory complex: A0A0E0C2T6, A0A0E0CFL0, A0A0E0CSQ4, A0A0E0D326, A0A0E0EAK3, A0A0E0EVR3
Leucine-rich repeat-containing N-terminal, plant-type, and Pollen receptor-like kinase 1-6/SFR4-like: A0A0E0C4I4, A0A0E0C9H6, A0A0E0C9K0, A0A0E0C9W9, A0A0E0CGI1, A0A0E0CL15, A0A0E0CQZ3, A0A0E0CWA0, A0A0E0CXH9, A0A0E0D046, A0A0E0D6Z5, A0A0E0D7H2, A0A0E0DFW0, A0A0E0DGU2, A0A0E0DGY3, A0A0E0DJ76, A0A0E0DNX3, A0A0E0DPN9, A0A0E0DT19, A0A0E0DT34, A0A0E0DT42, A0A0E0DVA6, A0A0E0E394, A0A0E0E449, A0A0E0E4S0, A0A0E0E5N9, A0A0E0E773, A0A0E0EEP8, A0A0E0EG93, A0A0E0EJD3, A0A0E0EM43, A0A0E0ENA9, A0A0E0EUY8, A0A0E0F098, A0A0E0F3X4, A0A0E0F3X8, A0A0E0F465, A0A0E0F7M7, A0A0E0FE78
Proteasome core complex: A0A0E0C8A4, A0A0E0C9B3, A0A0E0CE61, A0A0E0CW70, A0A0E0DWG1, A0A0E0DXX7
Mixed, incl. Pollen receptor-like kinase 1-6/SFR4-like, and Regulation of meristem growth: A0A0E0C4I4, A0A0E0C9H6, A0A0E0C9K0, A0A0E0CGI1, A0A0E0CL15, A0A0E0CQZ3, A0A0E0CWA0, A0A0E0CXH9, A0A0E0D046, A0A0E0D6Z5, A0A0E0D7H2, A0A0E0DFW0, A0A0E0DGU2, A0A0E0DJ76, A0A0E0DPN9, A0A0E0DT19, A0A0E0DT34, A0A0E0DT42, A0A0E0DVA6, A0A0E0E394, A0A0E0E449, A0A0E0E4S0, A0A0E0E5N9, A0A0E0E773, A0A0E0EEP8, A0A0E0EJD3, A0A0E0EM43, A0A0E0EUY8, A0A0E0F098, A0A0E0F3X4, A0A0E0F465
Proteasome accessory complex: A0A0E0CHE9, A0A0E0CMY1, A0A0E0CSA8, A0A0E0DBY4, A0A0E0DES6, A0A0E0DV94, A0A0E0E5Y6, A0A0E0EGG8, A0A0E0EJ83, A0A0E0EUG3
Proteasome storage granule, and DEUBAD domain: A0A0E0DES6, A0A0E0DV94, A0A0E0E5Y6, A0A0E0EJ83, A0A0E0EUG3
Proteasome-activating activity: A0A0E0CHE9, A0A0E0CMY1, A0A0E0CSA8, A0A0E0DBY4, A0A0E0EGG8
Mixed, incl. Pollen receptor-like kinase 1-6/SFR4-like, and Anatomical structure homeostasis: A0A0E0C9H6, A0A0E0C9K0, A0A0E0CL15, A0A0E0CXH9, A0A0E0DJ76, A0A0E0DPN9, A0A0E0DT34, A0A0E0E394, A0A0E0E449, A0A0E0E4S0, A0A0E0EM43, A0A0E0EUY8, A0A0E0F098
Mixed, incl. Anatomical structure homeostasis, and Regulation of meristem structural organization: A0A0E0C9H6, A0A0E0C9K0, A0A0E0CXH9, A0A0E0DT34, A0A0E0E4S0, A0A0E0EM43, A0A0E0EUY8, A0A0E0F098
